One subsystem of EMBL GEMs Prochlorococcus marinus str NATL2A, a genome-scale metabolic model of Prochlorococcus marinus str NATL2A: 97 reactions and 77 genes.
The model file names no subsystems; reactions are grouped by the subsystem or pathway that their identifiers have in BiGG, VMH, KEGG or MetaCyc, so a group may be only a fragment of its pathway.

1. 4-Hydroxy-L-threonine kinase, EC 2.7.1
   4-Hydroxy-L-threonine + ATP → ADP + H+ + O-Phospho-4-hydroxy-L-threonine  (cytosol)

2. Pyridoxine 5'-phosphate synthase
   1-deoxy-D-xylulose 5-phosphate + NAD+ + O-Phospho-4-hydroxy-L-threonine → CO2 + H+ + 2 H2O + NADH + Pyridoxine 5'-phosphate + Phosphate  (cytosol)
   Genes: WP_011293988.1

3. Pyridoxine 5'-phosphate oxidase, EC 1.4.3.5
   O2 + Pyridoxine 5'-phosphate → Hydrogen peroxide + Pyridoxal 5'-phosphate  (cytosol)
   Genes: WP_011293884.1 or WP_080502535.1

4. Alanine transaminase
   L-Alanine + Pyridoxal 5'-phosphate → Pyridoxamine 5'-phosphate + Pyruvate  (cytosol)

5. Pyridoxamine 5'-phosphate oxidase, EC 1.4.3.5
   H2O + O2 + Pyridoxamine 5'-phosphate → Hydrogen peroxide + Ammonium + Pyridoxal 5'-phosphate  (cytosol)
   Genes: WP_011293884.1 or WP_080502535.1

6. 1-deoxy-D-xylulose 5-phosphate synthase, EC 2.2.1.7
   Glyceraldehyde 3-phosphate + H+ + Pyruvate → CO2 + 1-deoxy-D-xylulose 5-phosphate  (cytosol)
   Genes: WP_011293834.1

7. 1-deoxy-D-xylulose reductoisomerase, EC 1.1.1.267
   1-deoxy-D-xylulose 5-phosphate + H+ + NADPH → 2-C-methyl-D-erythritol 4-phosphate + NADP+  (cytosol)
   Genes: WP_011294839.1

8. 2-C-methyl-D-erythritol 4-phosphate cytidylyltransferase, EC 2.7.7.60
   2-C-methyl-D-erythritol 4-phosphate + CTP + H+ → 4-(cytidine 5'-diphospho)-2-C-methyl-D-erythritol + Diphosphate  (cytosol)
   Genes: WP_011294419.1

9. 4-(cytidine 5'-diphospho)-2-C-methyl-D-erythritol kinase, EC 2.7.1.148
   4-(cytidine 5'-diphospho)-2-C-methyl-D-erythritol + ATP → 2-phospho-4-(cytidine 5'-diphospho)-2-C-methyl-D-erythritol + ADP + H+  (cytosol)
   Genes: WP_011293813.1

10. 2-C-methyl-D-erythritol 2,4-cyclodiphosphate synthase, EC 4.6.1.12
   2-phospho-4-(cytidine 5'-diphospho)-2-C-methyl-D-erythritol → 2-C-methyl-D-erythritol 2,4-cyclodiphosphate + CMP  (cytosol)
   Genes: WP_011294935.1

11. Thiazole phosphate synthesis
   ATP + L-Cysteine + 1-deoxy-D-xylulose 5-phosphate + L-Tyrosine → 4-Methyl-5-(2-phosphoethyl)-thiazole + L-Alanine + AMP + CO2 + H+ + H2O + Diphosphate + 4-Hydroxy-benzyl alcohol  (cytosol)
   Genes: WP_011294929.1 or WP_011295606.1

12. Thiamine-phosphate diphosphorylase, EC 2.5.1.3
   2-Methyl-4-amino-5-hydroxymethylpyrimidine diphosphate + 4-Methyl-5-(2-phosphoethyl)-thiazole + H+ → Diphosphate + Thiamin monophosphate  (cytosol)
   Genes: WP_011294928.1

13. Thiamine-phosphate kinase, EC 2.7.4.16
   ATP + Thiamin monophosphate → ADP + Thiamine diphosphate  (cytosol)
   Genes: WP_011293984.1

14. 2-oxoglutarate decarboxylase, EC 4.1.1.71
   2-Oxoglutarate + H+ + Thiamine diphosphate → CO2 + Succinate semialdehyde-thiamin diphosphate anion  (cytosol)
   Genes: WP_011293577.1

15. 2-succinyl-6-hydroxy-2,4-cyclohexadiene 1-carboxylate synthase
   Isochorismate + Succinate semialdehyde-thiamin diphosphate anion → 2-Succinyl-6-hydroxy-2,4-cyclohexadiene-1-carboxylate + Pyruvate + Thiamine diphosphate  (cytosol)
   Genes: WP_011293577.1

16. O-succinylbenzoate-CoA synthase, EC 4.2.1.113
   2-Succinyl-6-hydroxy-2,4-cyclohexadiene-1-carboxylate → H2O + O-Succinylbenzoate  (cytosol)
   Genes: WP_011294176.1

17. O-succinylbenzoate-CoA ligase, EC 6.2.1.26
   ATP + CoA + O-Succinylbenzoate → AMP + Diphosphate + O-Succinylbenzoyl-CoA  (cytosol)
   Genes: WP_011294175.1

18. Naphthoate synthase, EC 4.1.3.36
   O-Succinylbenzoyl-CoA → CoA + 1,4-Dihydroxy-2-naphthoate  (cytosol)
   Genes: WP_041711157.1

19. 1,4-dihydroxy-2-naphthoate octaprenyltransferase, EC 2.5.1.74
   1,4-Dihydroxy-2-naphthoate + H+ + All-trans-Octaprenyl diphosphate → 2-Demethylmenaquinol 8 + CO2 + Diphosphate  (cytosol)

20. S-adenosylmethione:2-demthylmenaquinole methyltransferase (menaquinone 8), EC 2.1.1.163
   2-Demethylmenaquinol 8 + S-Adenosyl-L-methionine → S-Adenosyl-L-homocysteine + H+ + Menaquinol 8  (cytosol)
   Genes: WP_011293674.1

21. 4-aminobenzoate synthase, EC 4.1.3.38
   4-amino-4-deoxychorismate → 4-Aminobenzoate + H+ + Pyruvate  (cytosol)

22. 5-amino-6-(5-phosphoribosylamino)uracil reductase, EC 1.1.1.193
   5-Amino-6-(5'-phosphoribosylamino)uracil + H+ + NADPH → 5-Amino-6-(5'-phosphoribitylamino)uracil + NADP+  (cytosol)
   Genes: WP_011294106.1 or WP_011294919.1

23. Pyrimidine phosphatase, EC 3.1.3.-
   5-Amino-6-(5'-phosphoribitylamino)uracil + H2O → 4-(1-D-Ribitylamino)-5-aminouracil + Phosphate  (cytosol)

24. Riboflavin synthase, EC 2.5.1.78
   4-(1-D-Ribitylamino)-5-aminouracil + 3,4-dihydroxy-2-butanone 4-phosphate → 6,7-Dimethyl-8-(1-D-ribityl)lumazine + 2 H2O + Phosphate  (cytosol)
   Genes: WP_011295585.1

25. Riboflavin synthase, EC 2.5.1.9
   2 6,7-Dimethyl-8-(1-D-ribityl)lumazine → 4-(1-D-Ribitylamino)-5-aminouracil + Riboflavin  (cytosol)
   Genes: WP_011294406.1

26. Riboflavin kinase, EC 2.7.1.26
   ATP + Riboflavin → ADP + FMN + H+  (cytosol)
   Genes: WP_011293590.1 or WP_011294927.1

27. FMN adenylyltransferase, EC 2.7.7.2
   ATP + FMN + H+ → FAD + Diphosphate  (cytosol)
   Genes: WP_011294927.1

28. Aspartate 1-decarboxylase, EC 4.1.1.15
   L-Aspartate + H+ → Beta-Alanine + CO2  (cytosol)
   Genes: WP_011293678.1

29. Pantothenate synthase, EC 6.3.2.1
   Beta-Alanine + ATP + (R)-Pantoate → AMP + H+ + (R)-Pantothenate + Diphosphate  (cytosol)
   Genes: WP_011295509.1

30. Pantothenate kinase, EC 2.7.1.33
   ATP + (R)-Pantothenate → D-4'-Phosphopantothenate + ADP + H+  (cytosol)
   Genes: WP_049752676.1

31. L-aspartate oxidase
   L-Aspartate + Ubiquinone-8 → H+ + Iminoaspartate + Ubiquinol-8  (cytosol)
   Genes: WP_011294100.1

32. Quinolinate synthase, EC 2.5.1.72
   Dihydroxyacetone phosphate + Iminoaspartate → 2 H2O + Phosphate + Quinolinate  (cytosol)
   Genes: WP_011293646.1

33. Nicotinate-nucleotide diphosphorylase (carboxylating), EC 2.4.2.19
   2 H+ + 5-Phospho-alpha-D-ribose 1-diphosphate + Quinolinate → CO2 + Nicotinate D-ribonucleotide + Diphosphate  (cytosol)
   Genes: WP_011294188.1

34. L-aspartate oxidase
   L-Aspartate + Menaquinone 8 → H+ + Iminoaspartate + Menaquinol 8  (cytosol)
   Genes: WP_011294100.1

35. L-aspartate oxidase, EC 1.5.99
   L-Aspartate + Fumarate → H+ + Iminoaspartate + Succinate  (cytosol)
   Genes: WP_011294100.1

36. L-aspartate oxidase, EC 1.4.3.16
   L-Aspartate + O2 → H+ + Hydrogen peroxide + Iminoaspartate  (cytosol)
   Genes: WP_011294100.1

37. Biotin synthase (ala-L producing)
   L-Cysteine + Dethiobiotin → L-Alanine + Biotin + 2 H+  (cytosol)
   Genes: WP_011294744.1

38. Biotin synthase, EC 2.8.1.6
   Dethiobiotin + 2 Sulfur ⇌ Biotin + Hydrogen sulfide  (cytosol)

39. Biotin synthase, EC 2.8.1.6
   S-Adenosyl-L-methionine + Dethiobiotin + Sulfur → Biotin + 5'-Deoxyadenosine + H+ + L-Methionine  (cytosol)
   Genes: WP_011294744.1

40. 5'-deoxyadenosine nuclosidase
   5'-Deoxyadenosine + H2O → 5'-deoxyribose + Adenine  (cytosol)

41. Chorismate pyruvate lyase, EC 4.1.3.40
   Chorismate → 4-Hydroxybenzoate + Pyruvate  (cytosol)

42. Hydroxybenzoate octaprenyltransferase, EC 2.5.1.39
   4-Hydroxybenzoate + All-trans-Octaprenyl diphosphate → 3-Octaprenyl-4-hydroxybenzoate + Diphosphate  (cytosol)
   Genes: WP_011294421.1

43. Octaprenyl-hydroxybenzoate decarboxylase, EC 4.1.1.98
   3-Octaprenyl-4-hydroxybenzoate + H+ → 2-Octaprenylphenol + CO2  (cytosol)
   Genes: WP_011293895.1 or WP_041710949.1

44. 2-Octaprenylphenol hydroxylase
   2-Octaprenylphenol + 0.5 O2 → 2-Octaprenyl-6-hydroxyphenol  (cytosol)
   Genes: WP_011295668.1

45. 3,4-Dihydroxy-2-butanone-4-phosphate synthase, EC 4.1.99.12
   D-Ribulose 5-phosphate → 3,4-dihydroxy-2-butanone 4-phosphate + Formate + H+  (cytosol)
   Genes: WP_011293851.1

46. Dihydrofolate synthase, EC 6.3.2.17
   ATP + Dihydropteroate + L-Glutamate → ADP + 7,8-Dihydrofolate + H+ + Phosphate  (cytosol)
   Genes: WP_011293915.1

47. Dihydrofolate reductase, EC 1.5.1.3
   7,8-Dihydrofolate + H+ + NADPH ⇌ NADP+ + 5,6,7,8-Tetrahydrofolate  (cytosol)

48. 1-hydroxy-2-methyl-2-(E)-butenyl 4-diphosphate reductase (dmpp), EC 1.17.1.2
   H+ + 1-hydroxy-2-methyl-2-(E)-butenyl 4-diphosphate + NADH → Dimethylallyl diphosphate + H2O + NAD+  (cytosol)
   Genes: WP_011294323.1

49. Dimethylallyltranstransferase, EC 2.5.1.1
   Dimethylallyl diphosphate + Isopentenyl diphosphate → Geranyl diphosphate + Diphosphate  (cytosol)
   Genes: WP_011294770.1

50. Geranyltranstransferase, EC 2.5.1.10
   Geranyl diphosphate + Isopentenyl diphosphate → Farnesyl diphosphate + Diphosphate  (cytosol)
   Genes: WP_011294142.1

51. Heme O synthase, EC 2.5.1.-
   Farnesyl diphosphate + H2O + Protoheme → Heme O + Diphosphate  (cytosol)
   Genes: WP_011294412.1

52. Octaprenyl pyrophosphate synthase, EC 2.5.1.90
   Farnesyl diphosphate + 5 Isopentenyl diphosphate → All-trans-Octaprenyl diphosphate + 5 Diphosphate  (cytosol)
   Genes: WP_011293589.1

53. GDP diphosphokinase, EC 2.7.6.5
   ATP + GDP → AMP + H+ + Guanosine 3',5'-bis(diphosphate)  (cytosol)
   Genes: WP_011294191.1

54. Guanosine-3',5'-bis(diphosphate) 3'-diphosphatase, EC 3.1.7.2
   H2O + Guanosine 3',5'-bis(diphosphate) → GDP + Diphosphate  (cytosol)

55. Gamma-glutamylcysteine synthetase, EC 6.3.2.2
   ATP + L-Cysteine + L-Glutamate → ADP + Gamma-L-Glutamyl-L-cysteine + H+ + Phosphate  (cytosol)

56. Glutathione synthetase, EC 6.3.2.3
   ATP + Gamma-L-Glutamyl-L-cysteine + Glycine → ADP + Reduced glutathione + H+ + Phosphate  (cytosol)
   Genes: WP_011294179.1

57. Glutathione oxidoreductase, EC 1.8.1.7
   Oxidized glutathione + H+ + NADPH ⇌ 2 Reduced glutathione + NADP+  (cytosol)
   Genes: WP_011293537.1

58. Glutathione hydralase (periplasmic), EC 3.4.19, 3.4.19.13
   Reduced glutathione + H2O → Cys-Gly + L-Glutamate  (periplasm)

59. GTP cyclohydrolase I, EC 3.5.4.16
   GTP + H2O → 2-Amino-4-hydroxy-6-(erythro-1,2,3-trihydroxypropyl)dihydropteridine triphosphate + Formate + H+  (cytosol)
   Genes: WP_011295372.1 or WP_041711271.1

60. Dihydroneopterin triphosphate pyrophosphatase, EC 3.6.1.67
   2-Amino-4-hydroxy-6-(erythro-1,2,3-trihydroxypropyl)dihydropteridine triphosphate + H2O → Dihydroneopterin monophosphate + H+ + Diphosphate  (cytosol)
   Genes: WP_011294736.1 or WP_011295549.1

61. Dihydroneopterin monophosphate dephosphorylase, EC 3.6.1.-
   Dihydroneopterin monophosphate + H2O → Dihydroneopterin + Phosphate  (cytosol)
   Genes: WP_011294736.1

62. GTP diphosphokinase, EC 2.7.6.5
   ATP + GTP → AMP + Guanosine 3'-diphosphate 5'-triphosphate + H+  (cytosol)
   Genes: WP_011294191.1

63. Guanosine 3'-diphosphate 5'-triphosphate 3'-diphosphatase, EC 3.1.7.2
   Guanosine 3'-diphosphate 5'-triphosphate + H2O → GTP + Diphosphate  (cytosol)

64. Hydroxymethylpyrimidine kinase (ATP), EC 2.7.1.49
   4-Amino-5-hydroxymethyl-2-methylpyrimidine + ATP → 4-Amino-2-methyl-5-phosphomethylpyrimidine + ADP + H+  (cytosol)

65. Phosphomethylpyrimidine kinase, EC 2.7.4.7
   4-Amino-2-methyl-5-phosphomethylpyrimidine + ATP → 2-Methyl-4-amino-5-hydroxymethylpyrimidine diphosphate + ADP  (cytosol)

66. Isochorismate synthase, EC 5.4.4.2
   Chorismate ⇌ Isochorismate  (cytosol)
   Genes: WP_011294178.1

67. 1-hydroxy-2-methyl-2-(E)-butenyl 4-diphosphate reductase (ipdp), EC 1.17.1.2
   H+ + 1-hydroxy-2-methyl-2-(E)-butenyl 4-diphosphate + NADH → H2O + Isopentenyl diphosphate + NAD+  (cytosol)
   Genes: WP_011294323.1

68. Lipoyl(octanoyl) transferase
   H+ + Octanoyl-ACP (n-C8:0ACP) → Acyl carrier protein + Octanoate (protein bound)  (cytosol)
   Genes: WP_011294369.1

69. Lipoate synthase
   [4Fe-4S] iron-sulfur cluster + 2 S-Adenosyl-L-methionine + H+ + NAD+ + Octanoate (protein bound) → [2Fe-2S] iron-sulfur cluster + 2 5'-Deoxyadenosine + 2 Fe2+ + Lipoate (protein bound) + 2 L-Methionine + NADH  (cytosol)
   Genes: WP_011295424.1

70. Biotin synthase
   [2Fe-2S] iron-sulfur cluster + S-Adenosyl-L-methionine + Dethiobiotin → [2Fe-1S] desulfurated iron-sulfur cluster + Biotin + 5'-Deoxyadenosine + H+ + L-Methionine  (cytosol)
   Genes: WP_011294744.1

71. ISC [2Fe-2S] regeneration
   [2Fe-1S] desulfurated iron-sulfur cluster + IscS with bound sulfur + IscU scaffold protein → 4 H+ + IscS sulfur acceptor protein + IscU with bound [2Fe-2S] cluster  (cytosol)
   Genes: WP_011293857.1 and WP_011294385.1

72. ISC Cysteine desulfuration
   L-Cysteine + IscS sulfur acceptor protein → L-Alanine + IscS with bound sulfur  (cytosol)
   Genes: WP_011293857.1 or WP_011294171.1

73. ISC [2Fe-2S] Synthesis II
   FADH2 + 2 Fe2+ + 2 IscS with bound sulfur + IscU with bound [2Fe-2S] cluster → FAD + 6 H+ + 2 IscS sulfur acceptor protein + IscU with two bound [2Fe-2S] clusters  (cytosol)
   Genes: WP_011293857.1 and WP_011294385.1

74. ISC [4Fe-4S] Reduction
   FADH2 + 2 H+ + IscU with two bound [2Fe-2S] clusters → FAD + IscU with bound [4Fe-4S] cluster  (cytosol)
   Genes: WP_011293857.1 and WP_011294385.1

75. ISC [4Fe-4S] Transfer
   4 H+ + IscU with bound [4Fe-4S] cluster → [4Fe-4S] iron-sulfur cluster + IscU scaffold protein  (cytosol)
   Genes: WP_011293857.1 and WP_011294385.1

76. ISC [2Fe-2S] Transfer
   4 H+ + IscU with bound [2Fe-2S] cluster → [2Fe-2S] iron-sulfur cluster + IscU scaffold protein  (cytosol)
   Genes: WP_011293857.1 and WP_011294385.1

77. SUF [2Fe-2S] regeneration
   [2Fe-1S] desulfurated iron-sulfur cluster + ATP + H2O + SufBCD scaffold complex + SufSE with bound sulfur → ADP + 5 H+ + Phosphate + SufBCD with bound [2Fe-2S] cluster + SufSE sulfur acceptor complex  (cytosol)
   Genes: WP_011294065.1 and WP_011294066.1 and WP_011294067.1 and WP_011294068.1 and WP_011294790.1

78. SUF [2Fe-2S] Transfer
   4 H+ + SufBCD with bound [2Fe-2S] cluster → [2Fe-2S] iron-sulfur cluster + SufBCD scaffold complex  (cytosol)

79. SUF Cysteine desulfuration
   L-Cysteine + SufSE sulfur acceptor complex → L-Alanine + SufSE with bound sulfur  (cytosol)
   Genes: WP_011294065.1 and WP_011294790.1

80. Ferrochelatase, EC 4.99.1.1
   Fe2+ + Protoporphyrin → 2 H+ + Protoheme  (cytosol)
   Genes: WP_011294489.1

81. 3-methyl-2-oxobutanoate hydroxymethyltransferase, EC 2.1.2.11
   3-Methyl-2-oxobutanoate + H2O + 5,10-Methylenetetrahydrofolate → 2-Dehydropantoate + 5,6,7,8-Tetrahydrofolate  (cytosol)
   Genes: WP_011295224.1

82. 2-dehydropantoate 2-reductase, EC 1.1.1.169
   2-Dehydropantoate + H+ + NADPH → NADP+ + (R)-Pantoate  (cytosol)
   Genes: WP_011295229.1

83. NAD diphosphatase, EC 3.6.1.9
   H2O + NAD+ → AMP + 2 H+ + NMN  (cytosol)
   Genes: WP_011295623.1

84. Nicotinamide-nucleotide adenylyltransferase, EC 2.7.7.18
   ATP + H+ + NMN → NAD+ + Diphosphate  (cytosol)

85. NAD kinase, EC 2.7.1.23
   ATP + NAD+ → ADP + H+ + NADP+  (cytosol)
   Genes: WP_011294156.1 or WP_011294923.1

86. Phosphopantothenoylcysteine decarboxylase, EC 4.1.1.36
   N-((R)-4-Phosphopantothenoyl)-L-cysteine + H+ → CO2 + Pantetheine 4'-phosphate  (cytosol)
   Genes: WP_011294231.1

87. Pantetheine-phosphate adenylyltransferase, EC 2.7.7.3
   ATP + H+ + Pantetheine 4'-phosphate → Dephospho-CoA + Diphosphate  (cytosol)
   Genes: WP_011293860.1

88. Dephospho-CoA kinase, EC 2.7.1.24
   ATP + Dephospho-CoA → ADP + CoA + H+  (cytosol)
   Genes: WP_011294014.1

89. Coproporphyrinogen oxidase (O2 required), EC 1.3.3.3
   Coproporphyrinogen III + 2 H+ + O2 → 2 CO2 + 2 H2O + Protoporphyrinogen IX  (cytosol)
   Genes: WP_011295498.1

90. Protoporphyrinogen oxidase (aerobic), EC 1.3.3.4
   1.5 O2 + Protoporphyrinogen IX → 3 H2O + Protoporphyrin  (cytosol)
   Genes: WP_011293863.1 or WP_011294329.1

91. Glutamate-1-semialdehyde aminotransferase, EC 5.4.3.8
   L-Glutamate 1-semialdehyde ⇌ 5-Amino-4-oxopentanoate  (cytosol)
   Genes: WP_041711150.1

92. Porphobilinogen synthase, EC 4.2.1.24
   2 5-Amino-4-oxopentanoate → H+ + 2 H2O + Porphobilinogen  (cytosol)

93. Hydroxymethylbilane synthase, EC 4.3.1.8
   H2O + 4 Porphobilinogen → Hydroxymethylbilane + 4 Ammonium  (cytosol)
   Genes: WP_011294460.1

94. Uroporphyrinogen-III synthase, EC 4.2.1.75
   Hydroxymethylbilane → H2O + Uroporphyrinogen III  (cytosol)
   Genes: WP_011294115.1

95. Uroporphyrinogen decarboxylase (uroporphyrinogen III), EC 4.1.1.37
   4 H+ + Uroporphyrinogen III → 4 CO2 + Coproporphyrinogen III  (cytosol)
   Genes: WP_011293553.1

96. Glutamyl-tRNA reductase, EC 1.2.1.70
   L-Glutamyl-tRNA(Glu) + H+ + NADPH → L-Glutamate 1-semialdehyde + NADP+ + TRNA (Glu)  (cytosol)
   Genes: WP_011293708.1

97. Glutamyl-tRNA synthetase, EC 6.1.1.24
   ATP + L-Glutamate + TRNA (Glu) → AMP + L-Glutamyl-tRNA(Glu) + Diphosphate  (cytosol)
   Genes: WP_011294439.1

Genes: WP_011293674.1, WP_011294106.1, WP_011294919.1, WP_011293678.1, WP_011294100.1, WP_011294744.1, WP_011293813.1, WP_011295498.1, WP_011293851.1, WP_011293915.1, WP_011294770.1, WP_011294323.1, WP_011294736.1, WP_011295549.1, WP_011294014.1, WP_011295229.1, WP_011294839.1, WP_011293834.1, WP_011294489.1, WP_011294927.1, WP_041711150.1, WP_011294191.1, WP_011293708.1, WP_011294439.1, WP_011294142.1, WP_011293537.1, WP_011294179.1, WP_011295372.1, WP_041711271.1, WP_011294421.1, WP_011294412.1, WP_011294460.1, WP_011293857.1, WP_011294385.1, WP_011294178.1, WP_011294171.1, WP_011294369.1, WP_011295424.1, WP_011294935.1, WP_011294419.1, WP_011295224.1, WP_011295623.1, WP_011294156.1, WP_011294923.1, WP_011294188.1, WP_041711157.1, WP_011293589.1, WP_011293895.1, WP_041710949.1, WP_011295668.1, WP_011293577.1, WP_011295509.1, WP_011293884.1, WP_080502535.1, WP_011293988.1, WP_049752676.1, WP_011294231.1, WP_011293863.1, WP_011294329.1, WP_011293860.1, WP_011293646.1, WP_011293590.1, WP_011295585.1, WP_011294406.1, WP_011294065.1, WP_011294066.1, WP_011294067.1, WP_011294068.1, WP_011294790.1, WP_011294175.1, WP_011294176.1, WP_011294929.1, WP_011295606.1, WP_011293984.1, WP_011294928.1, WP_011294115.1, WP_011293553.1

Subsystem: Cofactor and Prosthetic Group Biosynthesis